MapMan bin: Solute transport > carrier-mediated transport > DMT superfamily
Species: Quercus lobata
Database: MapMan bin assignment (PLAZA 5.0)
Identifier: 24.2.1
Parent bin: Solute transport > carrier-mediated transport
Child terms with annotated genes: Solute transport > carrier-mediated transport > DMT superfamily > NST-TPT group (50); Solute transport > carrier-mediated transport > DMT superfamily > nucleobase cation transporter (UPS) (5); Solute transport > carrier-mediated transport > DMT superfamily > glutathione transporter (CLT) (2); Solute transport > carrier-mediated transport > DMT superfamily > solute transporter (NIPA) (10); Solute transport > carrier-mediated transport > DMT superfamily > solute transporter (UmamiT) (82); Solute transport > carrier-mediated transport > DMT superfamily > organic cation transporter (PUP) (24); Solute transport > carrier-mediated transport > DMT superfamily > solute transporter (TPPT) (9)

Solute transport > carrier-mediated transport > DMT superfamily > NST-TPT group (50):
- LOC115983349 (UDP-xylose transporter 1-like)
- LOC115991567 (triose phosphate/phosphate translocator TPT, chloroplastic-like)
- LOC115988092 (CMP-sialic acid transporter 1-like)
- QL10p011085
- LOC115989340 (GDP-mannose transporter GONST2-like)
- QL02p037561
- QL02p038077
- LOC115967306 (UDP-xylose transporter 1-like)
- LOC115950652 (Nucleotide-sugar transporter family protein)
- LOC115994953 (Nucleotide-sugar transporter family protein)
- QL09p035226
- LOC115974753 (UDP-rhamnose/UDP-galactose transporter 2-like)
- QL06p002300
- QL02p031530
- LOC115956046 (UDP-xylose transporter 3-like)
- LOC115965723 (phosphoenolpyruvate/phosphate translocator 1, chloroplastic-like)
- GONST1 (golgi nucleotide sugar transporter 1)
- LOC115970768 (UDP-galactose/UDP-glucose transporter 4-like)
- LOC115972082 (probable sugar phosphate/phosphate translocator At3g17430)
- LOC115987991 (Nucleotide/sugar transporter family protein)
- LOC115955900 (glucose-6-phosphate/phosphate translocator 1, chloroplastic-like)
- QL01p033527
- LOC115974936 (Nucleotide/sugar transporter family protein)
- LOC115977097 (UDP-N-acetylglucosamine transporter UGNT1-like)
- GONST4 (golgi nucleotide sugar transporter 4)
- LOC115984703 (UDP-xylose transporter 3-like)
- LOC115987154 (CMP-sialic acid transporter 1-like)
- LOC115950647 (CMP-sialic acid transporter 2-like)
- GONST3 (golgi nucleotide sugar transporter 3)
- NST-K1 (nucleotide sugar transporter-KT 1)
- LOC115974970 (probable sugar phosphate/phosphate translocator At4g32390)
- QL12p025620
- QL07p036245
- LOC115977058 (probable sugar phosphate/phosphate translocator At4g32390)
- LOC115969622 (UDP-rhamnose/UDP-galactose transporter 2-like)
- LOC115969644 (UDP-rhamnose/UDP-galactose transporter 2-like)
- LOC115976630 (phosphoenolpyruvate/phosphate translocator 2, chloroplastic-like)
- LOC115989592 (triose phosphate/phosphate translocator, chloroplastic)
- LOC115987597 (Nucleotide/sugar transporter family protein)
- LOC115954637 (UDP-galactose/UDP-glucose transporter 2-like)
- UTR3 (UDP-galactose transporter 3)
- QL05p062370
- LOC115985922 (probable sugar phosphate/phosphate translocator At3g11320)
- QL12p015925
- QL03p072152
- LOC115955951 (probable sugar phosphate/phosphate translocator At3g11320)
- LOC115952994 (UDP-URONIC ACID TRANSPORTER 1)
- LOC115963909 (CMP-sialic acid transporter 2-like)
- LOC115988717 (glucose-6-phosphate/phosphate translocator 2, chloroplastic-like)
- LOC115978968 (triose phosphate/phosphate translocator, chloroplastic-like)

Solute transport > carrier-mediated transport > DMT superfamily > nucleobase cation transporter (UPS) (5):
LOC115978905 QL03p071364 QL03p071373 QL03p071549 QL03p071622

Solute transport > carrier-mediated transport > DMT superfamily > glutathione transporter (CLT) (2):
- CLT2 (CRT (chloroquine-resistance transporter)-like transporter 2)
- CLT1 (CRT (chloroquine-resistance transporter)-like transporter 1)

Solute transport > carrier-mediated transport > DMT superfamily > solute transporter (NIPA) (10):
LOC115976315, QL02p034385, QL02p034392, LOC115964005, LOC115969571, QL06p026334, LOC115967601, LOC115977529, QL01p017604, QL01p017620

Solute transport > carrier-mediated transport > DMT superfamily > solute transporter (UmamiT) (82):
LOC115950797 LOC115952133 LOC115953121 LOC115954697 LOC115954890 LOC115957140 LOC115957143 LOC115957144 LOC115958341 LOC115958562 LOC115958954 LOC115960246 LOC115960315 LOC115960339 LOC115965933 LOC115968011 LOC115971299 LOC115971898 LOC115971909 LOC115975140 LOC115975904 LOC115976695 LOC115976699 LOC115976701 LOC115976704
LOC115977988 LOC115978254 LOC115978288 LOC115979213 LOC115979420 LOC115982688 LOC115982691 LOC115983599 LOC115983885 LOC115994085 LOC115994754 QL02p023888 QL02p026818 QL02p026870 QL02p056562 QL02p077224 QL02p077226 QL02p077239 QL02p077243 QL02p077273 QL02p077299 QL02p077306 QL02p077314 QL02p077333 QL02p092993
QL03p062052 QL03p062068 QL04p063727 QL04p063733 QL04p063754 QL04p063892 QL04p063917 QL04p064086 QL04p064122 QL04p064158 QL04p064172 QL06p034656 QL06p034667 QL06p034684 QL06p034720 QL06p034730 QL06p034736 QL07p046849 QL07p046853 QL07p046966 QL08p058780 QL08p058847 QL08p058850 QL09p006268 QL11p005604
QL11p018927 QL11p018937 QL11p018976 QL12p003859 QL93p1998_0003 UMAMIT11 WAT1

Solute transport > carrier-mediated transport > DMT superfamily > organic cation transporter (PUP) (24):
QL05p059614, QL04p025987, LOC115969824, QL93p0257_0018, LOC115992102, QL09p016771, QL11p010781, QL04p026733, LOC115959258, QL09p016758, QL04p026882, QL05p059888, LOC115983490, QL12p008384, QL12p007300, QL05p059892, LOC115978963, LOC115959348, QL05p059559, LOC115983650, LOC115973465, QL05p059759, QL05p059745, QL02p093174

Solute transport > carrier-mediated transport > DMT superfamily > solute transporter (TPPT) (9):
- LOC115974814 (thiamine-repressible mitochondrial transport protein THI74-like)
- LOC115964074 (solute carrier family 35 protein (DUF914))
- LOC115977128 (uncharacterized transporter C405.03c-like)
- LOC115977127 (uncharacterized transporter C405.03c-like)
- LOC115953812 (solute carrier family 35 member F2-like)
- QL09p054677
- LOC115974917 (EamA-like transporter family)
- QL09p054672
- LOC115954321 (solute carrier family 35 member F2-like)
